Pathway: Pentose and glucuronate interconversions - Klebsiella variicola DSM 15968
KEGG pathway kvq00040
Organism: Klebsiella variicola DSM 15968 (Prokaryotes > Bacteria > Enterobacteria > Klebsiella)
Derived from the reference map by orthology, which does not show that the pathway is active here.
Class: Metabolism > Carbohydrate metabolism

Glucuronate degradation, glucuronate => pyruvate + glyceraldehyde-3P (module M00061, complete in this genome)
(1) D-Glucuronate <=> D-Fructuronate (R01482, EC 5.3.1.12). Catalysed by glucuronate isomerase: SP68_11755.
(2) D-Fructuronate <=> D-Mannonate. D-Mannonate + NAD+ <=> D-Fructuronate + NADH + H+ (R02454, EC 1.1.1.57). Catalysed by fructuronate reductase: SP68_01340.
(3) D-Mannonate <=> 2-Dehydro-3-deoxy-D-gluconate. D-Mannonate <=> 2-Dehydro-3-deoxy-D-gluconate + H2O (R05606, EC 4.2.1.8). Catalysed by mannonate dehydratase: SP68_06995, SP68_12255.
(4) 2-Dehydro-3-deoxy-D-gluconate <=> 2-Dehydro-3-deoxy-6-phospho-D-gluconate. ATP + 2-Dehydro-3-deoxy-D-gluconate <=> ADP + 2-Dehydro-3-deoxy-6-phospho-D-gluconate (R01541, EC 2.7.1.45). Catalysed by 2-dehydro-3-deoxygluconokinase: SP68_13540, SP68_13725.
(5) 2-Dehydro-3-deoxy-6-phospho-D-gluconate <=> Pyruvate + D-Glyceraldehyde 3-phosphate. 2-Dehydro-3-deoxy-6-phospho-D-gluconate <=> D-Glyceraldehyde 3-phosphate + Pyruvate (R05605, EC 4.1.2.14). Catalysed by 2-dehydro-3-deoxyphosphogluconate aldolase / (4S)-4-hydroxy-2-oxoglutarate aldolase: SP68_05520.

Galacturonate degradation, bacteria, galacturonate => pyruvate + glyceraldehyde-3P (module M00631, complete in this genome)
(1) D-Galacturonate <=> D-Tagaturonate (R01983, EC 5.3.1.12). Catalysed by glucuronate isomerase: SP68_11755.
(2) D-Tagaturonate => D-Altronate. D-Altronate + NAD+ <=> D-Tagaturonate + NADH + H+ (R02555, EC 1.1.1.58). Catalysed by tagaturonate reductase: SP68_01690, SP68_18165.
(3) D-Altronate => 2-Dehydro-3-deoxy-D-gluconate. D-Altronate <=> 2-Dehydro-3-deoxy-D-gluconate + H2O (R01540, EC 4.2.1.7). Catalysed by altronate hydrolase: SP68_11750.
(4) 2-Dehydro-3-deoxy-D-gluconate <=> 2-Dehydro-3-deoxy-6-phospho-D-gluconate. Reaction R01541 (SP68_13540, SP68_13725), as in step 4 of module M00061.
(5) 2-Dehydro-3-deoxy-6-phospho-D-gluconate <=> Pyruvate + D-Glyceraldehyde 3-phosphate. Reaction R05605 (SP68_05520), as in step 5 of module M00061.

Further reactions
* UDP-glucose <=> UDP-glucuronate. UDP-glucose + H2O + 2 NAD+ <=> UDP-glucuronate + 2 NADH + 2 H+ (R00286, EC 1.1.1.22). Catalysed by UDPglucose 6-dehydrogenase: SP68_06460.
* D-Xylulose <=> D-Xylulose 5-phosphate. ATP + D-Xylulose <=> ADP + D-Xylulose 5-phosphate (R01639, EC 2.7.1.17). Catalysed by xylulokinase: SP68_06670, SP68_13800.
* Pectin => Pectate. Pectin + n H2O <=> n Methanol + Pectate (R02362, EC 3.1.1.11). Catalysed by pectinesterase: SP68_22490.
* D-Glucose 1-phosphate => UDP-glucose. UTP + D-Glucose 1-phosphate <=> Diphosphate + UDP-glucose (R00289, EC 2.7.7.9). Catalysed by UTP--glucose-1-phosphate uridylyltransferase: SP68_04645, SP68_06535.
* L-Gulonate <=> D-Fructuronate. L-Gulonate + NAD+ <=> D-Fructuronate + NADH + H+ (R10848, EC 1.1.1.380). Catalysed by L-gulonate 5-dehydrogenase: SP68_12260.
* 3-Dehydro-L-gulonate 6-phosphate => L-Xylulose 5-phosphate. 3-Dehydro-L-gulonate 6-phosphate + H+ <=> L-Xylulose 5-phosphate + CO2 (R07125, EC 4.1.1.85). Catalysed by 3-dehydro-L-gulonate-6-phosphate decarboxylase: ulaD (SP68_17050).
* L-Xylulose <=> L-Xylulose 1-phosphate. ATP + L-Xylulose <=> ADP + L-Xylulose 1-phosphate (R01902, EC 2.7.1.5). Catalysed by rhamnulokinase: SP68_15205.
* L-Xylulose 1-phosphate <=> Glycerone phosphate + Glycolaldehyde (R01785, EC 4.1.2.19). Catalysed by rhamnulose-1-phosphate aldolase: SP68_15195.
* 2,5-Dioxopentanoate => 2-Oxoglutarate. 2,5-Dioxopentanoate + NADP+ + H2O <=> 2-Oxoglutarate + NADPH + H+ (R00264, EC 1.2.1.26). Catalysed by 2,5-dioxopentanoate dehydrogenase: SP68_18125.
* D-Xylose <=> D-Xylulose (R01432, EC 5.3.1.5). Catalysed by xylose isomerase: SP68_13805, SP68_17630.
* 4-(4-Deoxy-alpha-D-gluc-4-enuronosyl)-D-galacturonate => 5-Dehydro-4-deoxy-D-glucuronate. 4-(4-Deoxy-alpha-D-gluc-4-enuronosyl)-D-galacturonate <=> 2 5-Dehydro-4-deoxy-D-glucuronate (R04382, EC 4.2.2.6). Catalysed by oligogalacturonide lyase: SP68_10460.
* Digalacturonate => 4-Deoxy-L-threo-hex-4-enopyranuronate. Digalacturonate <=> 4-Deoxy-L-threo-hex-4-enopyranuronate + D-Galacturonate (R13198, EC 4.2.2.6). Catalysed by oligogalacturonide lyase: SP68_10460.
* 4-Deoxy-L-threo-hex-4-enopyranuronate <=> 5-Dehydro-4-deoxy-D-glucuronate (R13196, EC 4.2.99.25). Catalysed by unsaturated pyranuronate lyase: SP68_10405.
* 2-Dehydro-3-deoxy-D-gluconate <=> (4S)-4,6-Dihydroxy-2,5-dioxohexanoate. 2-Dehydro-3-deoxy-D-gluconate + NAD+ <=> (4S)-4,6-Dihydroxy-2,5-dioxohexanoate + NADH + H+ (R01542, EC 1.1.1.127). Catalysed by 2-dehydro-3-deoxy-D-gluconate 5-dehydrogenase: SP68_10455, SP68_25220.
* D-Ribulose 5-phosphate <=> D-Xylulose 5-phosphate (R01529, EC 5.1.3.1). Catalysed by ribulose-phosphate 3-epimerase: SP68_12930.
* D-Arabinose <=> D-Ribulose (R01577, EC 5.3.1.3). Catalysed by L-fucose/D-arabinose isomerase: SP68_09960.
* D-Ribulose <=> D-Ribulose 5-phosphate. ATP + D-Ribulose <=> ADP + D-Ribulose 5-phosphate (R01526, EC 2.7.1.16). Catalysed by L-ribulokinase: SP68_18780.
* D-Ribulose => D-Ribulose 1-phosphate. ATP + D-Ribulose <=> ADP + D-Ribulose 1-phosphate (R12695, EC 2.7.1.51). Catalysed by L-fuculokinase: SP68_09965.
* D-Ribulose 1-phosphate <=> Glycerone phosphate + Glycolaldehyde (R12696, EC 4.1.2.17). Catalysed by L-fuculose-phosphate aldolase: SP68_09950.
* L-Arabinose <=> L-Ribulose (R01761, EC 5.3.1.4). Catalysed by L-arabinose isomerase: SP68_18775.
* L-Ribulose <=> L-Ribulose 5-phosphate. ATP + L-Ribulose <=> ADP + L-Ribulose 5-phosphate (R02439, EC 2.7.1.16). Catalysed by L-ribulokinase: SP68_18780.
* L-Ribulose 5-phosphate <=> L-Xylulose 5-phosphate (R03244, EC 5.1.3.22). Catalysed by L-ribulose-5-phosphate 3-epimerase: SP68_17055.
* L-Ribulose 5-phosphate <=> D-Xylulose 5-phosphate (R05850, EC 5.1.3.4). Catalysed by L-ribulose-5-phosphate 4-epimerase: SP68_17060, SP68_18770.
* D-Arabitol <=> D-Xylulose. D-Arabitol + NAD+ <=> D-Xylulose + NADH + H+ (R05604, EC 1.1.1.11). Catalysed by D-arabinitol 4-dehydrogenase: SP68_06675.

Compounds on the reference map, across all species
Pyruvate; 2-Oxoglutarate; UDP-glucose; D-Glucose 1-phosphate; Glycerone phosphate; Glycerol; UDP-glucuronate; D-Xylose; D-Glucuronate; D-Ribulose 5-phosphate; 2-Dehydro-3-deoxy-D-gluconate; D-Arabinose; D-Xylulose 5-phosphate; L-Arabinose; Glycolaldehyde; D-Ribulose; D-Xylulose; L-Xylulose; D-Galacturonate; Xylitol; 2,5-Dioxopentanoate; Pectate; Ribitol; D-Lyxose; D-Xylonate; L-Ribulose; D-Mannonate; L-Arabitol; D-Tagaturonate; 3-Dehydro-L-gulonate; Pectin; CDP-ribitol; L-Gulonate; D-Altronate; D-Fructuronate; D-Ribitol 5-phosphate; L-Ribulose 5-phosphate; L-Lyxose; D-Arabitol; D-Xylonolactone; Digalacturonate; L-Glyceraldehyde; D-Xylono-1,4-lactone; beta-D-Glucuronoside; L-Xylulose 5-phosphate; 2-Dehydro-3-deoxy-D-xylonate; 5-Dehydro-4-deoxy-D-glucuronate; (4S)-4,6-Dihydroxy-2,5-dioxohexanoate; (4R,5S)-4,5,6-Trihydroxy-2,3-dioxohexanoate; D-Glucuronate 1-phosphate; L-Xylonate; L-Lyxonate; 4-(4-Deoxy-alpha-D-gluc-4-enuronosyl)-D-galacturonate; L-Xylulose 1-phosphate; 3-Dehydro-L-gulonate 6-phosphate; L-Galactonate; 2-Dehydro-3-deoxy-L-galactonate; D-Ribulose 1-phosphate; 4-Deoxy-L-threo-hex-4-enopyranuronate

Modules complete in this genome
* Glucuronate degradation, glucuronate => pyruvate + glyceraldehyde-3P (M00061)
* Galacturonate degradation, bacteria, galacturonate => pyruvate + glyceraldehyde-3P (M00631)

Related pathways
* Glycolysis / Gluconeogenesis; Citrate cycle (TCA cycle); Pentose phosphate pathway; Galactose metabolism; Ascorbate and aldarate metabolism; Amino sugar and nucleotide sugar metabolism; Glycerolipid metabolism; Inositol phosphate metabolism; Riboflavin metabolism
